A KEGG organism pathway
Organism: Paracoccus zhejiangensis (Prokaryotes > Bacteria > Alphaproteobacteria > Paracoccus)
The steps and any description are KEGG's general ones. This genome's genes are matched to them by orthology.

Reaction sequence 1 (genes listed for only part of it)
1) D-Glucose 1-phosphate => UDP-glucose. UTP + D-Glucose 1-phosphate <=> Diphosphate + UDP-glucose (R00289, EC 2.7.7.9). Catalysed by UTP--glucose-1-phosphate uridylyltransferase: CX676_15210.
2) UDP-glucose => Amylose. Reaction R00292. No gene is listed for this step.
3) From the substrate of step 1: D-Glucose 1-phosphate => ADP-glucose. ATP + D-Glucose 1-phosphate <=> Diphosphate + ADP-glucose (R00948, EC 2.7.7.27). Catalysed by glucose-1-phosphate adenylyltransferase: glgC (CX676_17150).
4) ADP-glucose => Amylose. ADP-glucose + Amylose <=> ADP + Amylose (R02421, EC 2.4.1.21). Catalysed by starch synthase: CX676_17155.
5) Amylose <=> Starch (R02110, EC 2.4.1.18). Catalysed by 1,4-alpha-glucan branching enzyme: CX676_17145.

Further reactions
- Starch => Maltodextrin. Starch + n H2O <=> (n+1) Maltodextrin (R11261, EC 3.2.1.68). Catalysed by isoamylase: glgX (CX676_17160).
- D-Glucose 1-phosphate <=> D-Glucose 6-phosphate (R08639, EC 5.4.2.2). Catalysed by phosphoglucomutase: CX676_17165.
- D-Glucose => D-Glucose 6-phosphate. ATP + D-Glucose <=> ADP + D-Glucose 6-phosphate (R00299, EC 2.7.1.2). Catalysed by glucokinase: CX676_13850.
- D-Glucose 6-phosphate <=> D-Fructose 6-phosphate (R00771, EC 5.3.1.9). Catalysed by glucose-6-phosphate isomerase: CX676_02195.
- Cellobiose => D-Glucose. Cellobiose + H2O <=> 2 D-Glucose (R00306, EC 3.2.1.21). Catalysed by beta-glucosidase: CX676_05480.
- Cellulose => Cellodextrin. Cellulose + H2O <=> Cellulose + Cellodextrin (R11307, EC 3.2.1.4). Catalysed by endoglucanase: CX676_12395.
- Cellodextrin => Cellobiose + D-Glucose. Cellodextrin + (n-2) H2O <=> (n-2) D-Glucose + Cellobiose (R02887, EC 3.2.1.21). Catalysed by beta-glucosidase: CX676_05480.
- Cellodextrin <=> Cellobiose (R11308, EC 3.2.1.4). Catalysed by endoglucanase: CX676_12395.
- Maltose => D-Glucose. Maltose + H2O <=> 2 D-Glucose (R00028, EC 3.2.1.20). Catalysed by alpha-glucosidase: CX676_13580, CX676_17140, CX676_21800.
- Sucrose => D-Glucose + D-Fructose. Sucrose + H2O <=> D-Fructose + D-Glucose (R00801, EC 3.2.1.20, 3.2.1.26). Catalysed by alpha-glucosidase: CX676_13580, CX676_17140, CX676_21800; beta-fructofuranosidase: CX676_19420.
- D-Fructose => D-Fructose 6-phosphate. ATP + D-Fructose <=> ADP + D-Fructose 6-phosphate (R00760, EC 2.7.1.4). Catalysed by fructokinase: CX676_09760.
- Sucrose 6-phosphate => D-Fructose + D-Glucose 6-phosphate. Sucrose 6-phosphate + H2O <=> D-Fructose + D-Glucose 6-phosphate (R03921, EC 3.2.1.26). Catalysed by beta-fructofuranosidase: CX676_19420.
- beta-D-Glucoside => D-Glucose. beta-D-Glucoside + H2O <=> D-Glucose + ROH (R03527, EC 3.2.1.21). Catalysed by beta-glucosidase: CX676_05480.

Compounds on the reference map, across all species
UDP-glucose; D-Glucose; D-Fructose 6-phosphate; Sucrose; D-Glucose 6-phosphate; D-Fructose; D-Glucose 1-phosphate; Cellobiose; Maltose; Isomaltose; Starch; Dextran; GDP-glucose; ADP-glucose; CDP-glucose; beta-D-Glucose 1-phosphate; alpha,alpha'-Trehalose 6-phosphate; Amylose; Dextrin; Cellulose; beta-D-Glucoside; 1,3-beta-D-Glucan; Cyclomaltodextrin; alpha,alpha-Trehalose; alpha-D-Glucose 1,6-bisphosphate; Levanbiose; Cellodextrin; Maltodextrin; Sucrose 6'-phosphate; Maltose 6'-phosphate; (2,1-beta-D-Fructosyl)n; 6-Phospho-beta-D-glucosyl-(1,4)-D-glucose; 3-Ketosucrose; Levan; 1-alpha-D-[(1->4)-alpha-D-Glucosyl](n-1)-alpha-D-glucopyranoside; Sucrose 6-phosphate; alpha-Maltose 1-phosphate

This pathway is Starch and sucrose metabolism - Paracoccus zhejiangensis.
KEGG pathway pzh00500
Class: Metabolism > Carbohydrate metabolism

Modules complete in this genome
- Glycogen biosynthesis, glucose-1P => glycogen/starch (M00854)

Related pathways
- Glycolysis / Gluconeogenesis; Mycolic acid biosynthesis; Amino sugar and nucleotide sugar metabolism
